5-phospho-alpha-D-ribose 1-diphosphate biosynthesis in Roseateles chitinivorans

Class: Metabolic intermediate biosynthesis. Proteins placed by automatic annotation (unreviewed entries).

Sub-pathway: 5-phospho-alpha-D-ribose 1-diphosphate from D-ribose 5-phosphate (route I)
Step 1 of 1: ribose-phosphate diphosphokinase (EC 2.7.6.1). Genes: prs (CS062_08745, A0A2G9CAV4)
  D-ribose 5-phosphate + ATP = 5-phospho-alpha-D-ribose 1-diphosphate + AMP + H(+) [RHEA:15609]
